MapMan bin: RNA biosynthesis > RNA polymerase II-dependent transcription > RNA polymerase-II phosphorylation/dephosphorylation
Species: Utricularia gibba
Database: MapMan bin assignment (PLAZA 5.0)
Identifier: 15.3.2
Parent bin: RNA biosynthesis > RNA polymerase II-dependent transcription
Child terms with annotated genes: RNA biosynthesis > RNA polymerase II-dependent transcription > RNA polymerase-II phosphorylation/dephosphorylation > CTDK-I protein kinase complex (2); RNA biosynthesis > RNA polymerase II-dependent transcription > RNA polymerase-II phosphorylation/dephosphorylation > group-I phosphatase (2); RNA biosynthesis > RNA polymerase II-dependent transcription > RNA polymerase-II phosphorylation/dephosphorylation > group-II phosphatase (1); RNA biosynthesis > RNA polymerase II-dependent transcription > RNA polymerase-II phosphorylation/dephosphorylation > group-III phosphatase (3)

RNA biosynthesis > RNA polymerase II-dependent transcription > RNA polymerase-II phosphorylation/dephosphorylation > CTDK-I protein kinase complex (2):
unitig_22.g6175, unitig_52.g17174

RNA biosynthesis > RNA polymerase II-dependent transcription > RNA polymerase-II phosphorylation/dephosphorylation > group-I phosphatase (2):
unitig_22.g6591 unitig_26.g9370

RNA biosynthesis > RNA polymerase II-dependent transcription > RNA polymerase-II phosphorylation/dephosphorylation > group-II phosphatase (1):
- unitig_0.g2695

RNA biosynthesis > RNA polymerase II-dependent transcription > RNA polymerase-II phosphorylation/dephosphorylation > group-III phosphatase (3):
- unitig_22.g6406
- unitig_26.g10091
- unitig_749.g13708
